Organism: Mus musculus (translated from human by orthology)
Modification: acetylation

Substrates and sites (the sources may list a subunit or partner of the modifying enzyme):
- H4c1; H4c2; H4c3; H4c4; H4c6; H4c8; H4c9; H4c11; H4c12; Hist1h4m; H4c14; H4c16: Lys9 [SIGNOR; PMID 20018852]; Lys17 [SIGNOR; PMID 16227571, 20018852]

Enzyme: Hcfc1
Protein name: Host cell factor 1